L-cysteine biosynthesis in Sinanaerobacter chloroacetimidivorans

Class: Amino-acid biosynthesis. Proteins placed by automatic annotation (unreviewed entries).

Sub-pathway: L-cysteine from L-serine
Step 1 of 2: serine O-acetyltransferase (EC 2.3.1.30). Genes: cysE (KCX82_21575, A0A8J7W416)
  L-serine + acetyl-CoA = O-acetyl-L-serine + CoA [RHEA:24560]
Step 2 of 2: cysteine synthase (EC 2.5.1.47). Genes: cysK (KCX82_03000, A0A8J7W065), cysK (KCX82_09110, A0A8J8B378)
  O-acetyl-L-serine + hydrogen sulfide = L-cysteine + acetate [RHEA:14829]
